UDP-N-acetyl-D-galactosamine biosynthesis III in Undaria pinnatifida
Subsystem of phaeogem Undaria pinnatifida, a genome-scale metabolic model of Undaria pinnatifida. It holds 3 reactions and 15 genes.

1. beta-D-Glucose 6-phosphate ketol-isomerase (PGLUCISOM-RXN)
   α-D-glucose 6-phosphate <=> β-D-fructofuranose 6-phosphate  (cytosol)
   Genes: (UNPIN0170CG0100) or (UNPIN0140CG0010) or (UNPIN0134CG0120) or (UNPIN0170CG0110) or (UNPIN0134CG0120 and UNPIN0170CG0110)

2. D-fructose-6-phosphate amidotransferase (L-GLN-FRUCT-6-P-AMINOTRANS-RXN)
   β-D-fructofuranose 6-phosphate + L-glutamine <=> D-glucosamine 6-phosphate + L-glutamate  (cytosol)
   Genes: (UNPIN2185CG0020 and UNPIN1684CG0010 and UNPIN0947CG0050 and UNPIN1074CG0020 and UNPIN0950CG0010 and UNPIN3521CG0010 and UNPIN0405CG0070) or (UNPIN1684CG0010 and UNPIN0405CG0070 and UNPIN0947CG0050) or (UNPIN0307CG0020) or (UNPIN3521CG0010 and UNPIN0950CG0010) or (UNPIN2185CG0020) or (UNPIN3521CG0010) or (UNPIN3521CG0010 and UNPIN0950CG0010 and UNPIN1074CG0020) or (UNPIN3521CG0010 and UNPIN2185CG0020 and UNPIN0950CG0010 and UNPIN1074CG0020) or (UNPIN0950CG0010)

3. RXN-13760
   UTP + N-acetyl-α-D-galactosamine 1-phosphate + H+ => diphosphate + UDP-N-acetyl-α-D-galactosamine  (cytosol)
   Genes: (UNPIN0434CG0020) or (UNPIN0370CG0120) or (UNPIN0127CG0190)